# Predicted complex AHDC1-BCR-SCAI
Organism: Homo sapiens
Complex Portal accession: CPX-25177

Components:
1. BCR (Breakpoint cluster region protein, UniProt P11274)
2. AHDC1 (Transcription factor Gibbin, UniProt Q5TGY3)
3. SCAI (Protein SCAI, UniProt Q8N9R8)

hu.MAP: huMAP3_09073.1
Evidence: machine learning method evidence used in automatic assertion (ECO:0008004)